Siroheme biosynthesis in Caldivirga maquilingensis IC-167

Class: Porphyrin-containing compound metabolism. Proteins placed by automatic annotation (unreviewed entries).

Other members. Genes: Cmaq_1731 (A8MAH7)
